# DNA replication - Caldicellulosiruptor saccharolyticus
KEGG pathway csc03030
Organism: Caldicellulosiruptor saccharolyticus (Prokaryotes > Bacteria > other Bacillota > Caldicellulosiruptor)
Genes are placed on KEGG's reference pathway by orthology. The organism may not use every step.
Class: Genetic Information Processing > Replication and repair

A complex network of interacting proteins and enzymes is required for DNA replication. Generally, DNA replication follows a multistep enzymatic pathway. At the DNA replication fork, a DNA helicase (DnaB or MCM complex) precedes the DNA synthetic machinery and unwinds the duplex parental DNA in cooperation with the SSB or RPA. On the leading strand, replication occurs continuously in a 5 to 3 direction, whereas on the lagging strand, DNA replication occurs discontinuously by synthesis and joining of short Okazaki fragments. In prokaryotes, the leading strand replication apparatus consists of a DNA polymerase (pol III core), a sliding clamp (beta), and a clamp loader (gamma delta complex). The DNA primase (DnaG) is needed to form RNA primers. Normally, during replication of the lagging-strand DNA template, an RNA primer is removed either by an RNase H or by the 5 to 3 exonuclease activity of DNA pol I, and the DNA ligase joins the Okazaki fragments. In eukaryotes, three DNA polymerases (alpha, delta, and epsilon) have been identified. DNA primase forms a permanent complex with DNA polymerase alpha. PCNA and RFC function as a clamp and a clamp loader. FEN 1 and RNase H1 remove the RNA from the Okazaki fragments and DNA ligase I joins the DNA.

Genes:
* Csac_1827: DNA polymerase III, alpha subunit [K02337; EC 2.7.7.7]
* Csac_2349: DNA polymerase III, alpha subunit [K03763; EC 2.7.7.7]
* Csac_1322: DNA polymerase III, subunits gamma and tau [K02343; EC 2.7.7.7]
* Csac_0743: DNA-directed DNA polymerase [K02341; EC 2.7.7.7]
* Csac_1025: DNA polymerase III, delta subunit [K02340; EC 2.7.7.7]
* Csac_0002: DNA polymerase III, beta subunit [K02338; EC 2.7.7.7]
* Csac_1466: replicative DNA helicase [K02314; EC 5.6.2.3]
* Csac_0882: DNA primase [K02316; EC 2.7.7.101]
* Csac_1336: single-strand binding protein [K03111]
* Csac_1433: single-strand binding protein [K03111]
* Csac_2624: single-strand binding protein/Primosomal replication protein n [K03111]
* Csac_1903: ribonuclease H [K03469; EC 3.1.26.4]
* Csac_2151: Ribonuclease H [K03470; EC 3.1.26.4]
* Csac_1988: DNA polymerase I [K02335; EC 2.7.7.7]
* Csac_1733: DNA ligase, NAD-dependent [K01972; EC 6.5.1.2]
